Organism: Rattus norvegicus (translated from human by orthology)
Modification: phosphorylation
Evidence: text mining, prediction, high-throughput screens or automatic expansion of pathway diagrams; not curated as such by hand; the effect may be indirect

Proteins and sites reported downstream:
1. XP+233429: Ser1068 [REACH; PMID 26101219]

Upstream protein: Stil